Nicotinate and nicotinamide metabolism - Dokdonella koreensis
KEGG pathway dko00760
Organism: Dokdonella koreensis (Prokaryotes > Bacteria > other Gammaproteobacteria > Dokdonella)
Projected from a reference pathway through KEGG orthologs, so not all of it need apply to this organism.
Class: Metabolism > Metabolism of cofactors and vitamins

NAD biosynthesis, aspartate => quinolinate => NAD (module M00115, partly present):
(1) L-Aspartate => Iminoaspartate. Reaction R00481 or R07410 or R07407. No gene is listed for this step.
(2) Iminoaspartate => Quinolinate. Reaction R04292. No gene is listed for this step.
(3) Quinolinate => Nicotinate D-ribonucleotide. Nicotinate D-ribonucleotide + Diphosphate + CO2 <=> Quinolinate + 5-Phospho-alpha-D-ribose 1-diphosphate (R03348, EC 2.4.2.19). Catalysed by nicotinate-nucleotide pyrophosphorylase (carboxylating): I596_3055.
(4) Nicotinate D-ribonucleotide <=> Deamino-NAD+. ATP + Nicotinate D-ribonucleotide <=> Diphosphate + Deamino-NAD+ (R03005, EC 2.7.7.18). Catalysed by nicotinate-nucleotide adenylyltransferase: I596_1999.
(5) Deamino-NAD+ => NAD+. ATP + Deamino-NAD+ + Ammonia <=> AMP + Diphosphate + NAD+ (R00189, EC 6.3.1.5). Catalysed by NAD+ synthase: I596_1147. Alternatively: ATP + Deamino-NAD+ + L-Glutamine + H2O <=> AMP + Diphosphate + NAD+ + L-Glutamate (R00257, EC 6.3.5.1). Catalysed by NAD+ synthase (glutamine-hydrolysing): I596_2039.

Further reactions:
- Maleamate => Maleic acid. Maleic acid + Ammonia <=> Maleamate + H2O (R03540, EC 3.5.1.107). Catalysed by maleamate amidohydrolase: I596_2204.
- Nicotinate D-ribonucleotide => Nicotinate D-ribonucleoside. Nicotinate D-ribonucleotide + H2O <=> Nicotinate D-ribonucleoside + Orthophosphate (R03346, EC 3.1.3.5). Catalysed by 5'-nucleotidase: I596_1589; 5'/3'-nucleotidase: I596_2099.
- Deamino-NAD+ => Nicotinate D-ribonucleotide. Deamino-NAD+ + H2O <=> AMP + Nicotinate D-ribonucleotide (R03004, EC 3.6.1.22, 3.6.1.9). Catalysed by NAD+ diphosphatase: I596_3324; nucleoside triphosphate diphosphatase: I596_2770.
- NAD+ => Nicotinamide D-ribonucleotide. NAD+ + H2O <=> AMP + Nicotinamide D-ribonucleotide (R00103, EC 3.6.1.22, 3.6.1.9). Catalysed by NAD+ diphosphatase: I596_3324; nucleoside triphosphate diphosphatase: I596_2770.
- Nicotinamide D-ribonucleotide <=> NAD+. ATP + Nicotinamide D-ribonucleotide <=> Diphosphate + NAD+ (R00137, EC 2.7.7.18). Catalysed by nicotinate-nucleotide adenylyltransferase: I596_1999.
- NAD+ => NADP+. ATP + NAD+ <=> ADP + NADP+ (R00104, EC 2.7.1.23). Catalysed by NAD+ kinase: I596_3318.
- NAD+ <=> NADP+. NADPH + NAD+ + H+ <=> NADP+ + NADH + H+ (R13176, EC 7.1.1.1). Catalysed by proton-translocating NAD(P)+ transhydrogenase subunit alpha: I596_1936, I596_1937; proton-translocating NAD(P)+ transhydrogenase subunit beta: I596_1938.
- Nicotinamide D-ribonucleotide => Nicotinate D-ribonucleotide. Nicotinamide D-ribonucleotide + H2O <=> Nicotinate D-ribonucleotide + Ammonia (R02322, EC 3.5.1.42). Catalysed by nicotinamide-nucleotide amidase: I596_2297.
- Nicotinamide D-ribonucleotide => Nicotinamide-beta-riboside. Nicotinamide D-ribonucleotide + H2O <=> Nicotinamide-beta-riboside + Orthophosphate (R02323, EC 3.1.3.5). Catalysed by 5'-nucleotidase: I596_1589; 5'/3'-nucleotidase: I596_2099.
